Lipoprotein biosynthesis (signal peptide cleavage) in Shewanella polaris

Class: Protein modification. Proteins placed by automatic annotation (unreviewed entries).

Other members. Genes: lspA (FH971_05355, A0A4Y5YCD1)
